# Cyanoamino acid metabolism - Seohaeicola sp. tig00000074
KEGG pathway seoh00460
Organism: Seohaeicola sp. tig00000074 (Prokaryotes > Bacteria > Alphaproteobacteria > Seohaeicola)
Projected from a reference pathway through KEGG orthologs, so not all of it need apply to this organism.
Only part of this genome's gene assignments is listed here.
Class: Metabolism > Metabolism of other amino acids

[Reactions]
  Glycine <=> L-Serine. 5,10-Methylenetetrahydrofolate + Glycine + H2O <=> Tetrahydrofolate + L-Serine (R00945, EC 2.1.2.1). Catalysed by glycine hydroxymethyltransferase: glyA (ACMUJL_06370).
